Pathway: Benzoate degradation - Stieleria maiorica
KEGG pathway smam00362
Organism: Stieleria maiorica (Prokaryotes > Bacteria > Planctomycetota > Stieleria)
Derived from the reference map by orthology, which does not show that the pathway is active here.
Class: Metabolism > Xenobiotics biodegradation and metabolism

Reactions
2-Oxocyclohexane-1-carbonyl-CoA => Pimeloyl-CoA. 2-Oxocyclohexane-1-carbonyl-CoA + H2O <=> Pimeloyl-CoA (R05592, EC 3.1.2.-). Catalysed by 2-ketocyclohexanecarboxyl-CoA hydrolase: menB (Mal15_27160).
3-Oxoadipyl-CoA => Succinyl-CoA + Acetyl-CoA. Succinyl-CoA + Acetyl-CoA <=> CoA + 3-Oxoadipyl-CoA (R00829, EC 2.3.1.16). Catalysed by acetyl-CoA acyltransferase: thlA (Mal15_28960).
3,4-Dihydroxybenzoate => 3-Carboxy-cis,cis-muconate. 3,4-Dihydroxybenzoate + Oxygen <=> 3-Carboxy-cis,cis-muconate (R01631, EC 1.13.11.3). Catalysed by protocatechuate 3,4-dioxygenase, beta subunit: pcaH (Mal15_32420).
2-Carboxy-2,5-dihydro-5-oxofuran-2-acetate <=> 2-Oxo-2,3-dihydrofuran-5-acetate. 2-Carboxy-2,5-dihydro-5-oxofuran-2-acetate <=> 2-Oxo-2,3-dihydrofuran-5-acetate + CO2 (R03470, EC 4.1.1.44). Catalysed by 4-carboxymuconolactone decarboxylase: Mal15_00100.
3-Hydroxypimeloyl-CoA => 3-Oxopimeloyl-CoA. 3-Hydroxypimeloyl-CoA + NAD+ <=> 3-Oxopimeloyl-CoA + NADH + H+ (R05305, EC 1.1.1.35). Catalysed by 3-hydroxyacyl-CoA dehydrogenase / enoyl-CoA hydratase / 3-hydroxybutyryl-CoA epimerase: fadJ (Mal15_28950).
3-Oxopimeloyl-CoA => Glutaryl-CoA. 3-Oxopimeloyl-CoA + CoA <=> Glutaryl-CoA + Acetyl-CoA (R05586, EC 2.3.1.16). Catalysed by acetyl-CoA acyltransferase: thlA.
Crotonoyl-CoA => (S)-3-Hydroxybutanoyl-CoA. (S)-3-Hydroxybutanoyl-CoA <=> Crotonoyl-CoA + H2O (R03026, EC 4.2.1.17). Catalysed by 3-hydroxyacyl-CoA dehydrogenase / enoyl-CoA hydratase / 3-hydroxybutyryl-CoA epimerase: fadJ.
Acetoacetyl-CoA => Acetyl-CoA. 2 Acetyl-CoA <=> CoA + Acetoacetyl-CoA (R00238, EC 2.3.1.16, 2.3.1.9). Catalysed by acetyl-CoA C-acetyltransferase: thlA, bktB (Mal15_48370).
Glutaconyl-1-CoA => Crotonoyl-CoA. Glutaconyl-1-CoA <=> Crotonoyl-CoA + CO2 (R03028, EC 1.3.8.6, 7.2.4.5). Catalysed by carboxybiotin decarboxylase: gcdB_1 (Mal15_48490), gcdB_2 (Mal15_68430); glutaconyl-CoA/methylmalonyl-CoA decarboxylase subunit gamma: gcdC (Mal15_48470); glutaconyl-CoA/methylmalonyl-CoA decarboxylase subunit delta: Mal15_48480.
